Serine--tRNA ligase, cytoplasmic (SARS, UniProt Q9GMB8)

Organism: Bos taurus
EC: 6.1.1.11
Copies in the complex: 2

Reactions catalysed:
L-Serine + Adenosine triphosphate + L-Seryl-tRNA => Adenosine monophosphate + L-Seryl-tRNA(Ser) + Pyrophosphate

Function:
Catalyzes the attachment of serine to tRNA(Ser) in a two-step reaction: serine is first activated by ATP to form Ser-AMP and then transferred to the acceptor end of tRNA(Ser). Is probably also able to aminoacylate tRNA(Sec) with serine, to form the misacylated tRNA L-seryl-tRNA(Sec), which will be further converted into selenocysteinyl-tRNA(Sec). In the nucleus, binds to the VEGFA core promoter and prevents MYC binding and transcriptional activation by MYC. Recruits SIRT2 to the VEGFA promoter, promoting deacetylation of histone H4 at 'Lys-16' (H4K16). Thereby, inhibits the production of VEGFA and sprouting angiogenesis mediated by VEGFA.